Organism: Zea mays
Source: MapMan bin assignment (MapMan store resource 537)

Genes assigned to this bin (1):
- rpl32 (ribosomal protein L32)

MapMan bin: Protein biosynthesis > organelle machinery > plastidial ribosome biogenesis > large ribosomal subunit proteome > component bL32c
Identifier: 17.6.2.2.27
Parent bin: Protein biosynthesis > organelle machinery > plastidial ribosome biogenesis > large ribosomal subunit proteome
